7,8-dihydroneopterin triphosphate biosynthesis in Streptomyces venezuelae ATCC 10712

Class: Cofactor biosynthesis. Proteins placed by automatic annotation (unreviewed entries).

Sub-pathway: 7,8-dihydroneopterin triphosphate from GTP
Step 1 of 1: GTP cyclohydrolase I (EC 3.5.4.16). Genes: SVEN_5700 (F2R9E3), folE (SVEN_3255, F2RA59)
  GTP + H2O = 7,8-dihydroneopterin 3'-triphosphate + formate + H(+) [RHEA:17473]
